EMBL GEMs Metallibacterium scheffleri DKE6: 4 hydroxyphenylacetate catabolism
Organism: Metallibacterium scheffleri DKE6
5 reactions and 1 gene.
The model file names no subsystems; reactions are grouped by the subsystem or pathway that their identifiers have in BiGG, VMH, KEGG or MetaCyc, so a group may be only a fragment of its pathway.

reaction | equation | compartment | EC | gene rule | PMID
4HOXPACMOF: 4 hydroxyphenylacetate 3 monooxygenase FADH2 | FADH2 + O2 + 4-Hydroxyphenylacetate → FAD + H2O + 3-4-Dihydroxyphenylacetate | cytosol | 1.14.14.9 | - | -
DHPDO: 3 4 dihydroxyphenylacetate 2 3 dioxygenase | O2 + 3-4-Dihydroxyphenylacetate → H+ + 2-Hydroxy-5-carboxymethylmuconate-Semialdehyde | cytosol | 1.13.11.15 | - | -
OPTCCL: 5 carboxy 2 oxohept 3 enedioate decarboxylation | H+ + 5-Carboxy-2-oxohept-3-enedioate → CO2 + 2-Hydroxyhepta-2-4-dienedioate | cytosol | - | WP_081130067.1 | -
2HH24DDH: 2hh24dd hydratase | H2O + 2-Hydroxyhepta-2-4-dienedioate → 4-Hydroxy-2-ketopimelate | cytosol | - | - | -
4H2KPILY: 4h2kpi Lyase | 4-Hydroxy-2-ketopimelate → Pyruvate + Succinic semialdehyde | cytosol | 4.1.2.52 | - | -